Complex: Predicted complex KCNC1-KCNC3-PAX6-TNS1
Organism: Homo sapiens
Complex Portal accession: CPX-19135

Components:
- PAX6 (Paired box protein Pax-6, UniProt P26367)
- KCNC1 (Voltage-gated potassium channel KCNC1, UniProt P48547)
- KCNC3 (Voltage-gated potassium channel KCNC3, UniProt Q14003)
- TNS1 (Tensin-1, UniProt Q9HBL0)

hu.MAP: huMAP3_06721.1
Evidence: machine learning method evidence used in automatic assertion (ECO:0008004)